A KEGG organism pathway
Organism: Thioclava litoralis (Prokaryotes > Bacteria > Alphaproteobacteria > Thioclava)
Genes are placed on KEGG's reference pathway by orthology. The organism may not use every step.
Only part of this genome's gene assignments is listed here.

Genes:
cysE (RPE78_13530): serine O-acetyltransferase [K00640; EC 2.3.1.30]
RPE78_12910: glycosyltransferase [K19290; EC 2.4.1.33]
RPE78_12890: MBOAT family protein [K19294]

This pathway is Exopolysaccharide biosynthesis - Thioclava litoralis.
KEGG pathway tlb00543
Class: Metabolism > Glycan biosynthesis and metabolism
